Protein translocation > mitochondrion
Schrenkiella parvula, MapMan bin assignment (PLAZA 5.0)

Identifier: 23.2
Parent bin: Protein translocation
Child terms with annotated genes: Protein translocation > mitochondrion > outer mitochondrion membrane TOM translocation system (13); Protein translocation > mitochondrion > outer mitochondrion membrane SAM insertion system (3); Protein translocation > mitochondrion > inner mitochondrion membrane TIM translocation system (14); Protein translocation > mitochondrion > inner mitochondrion membrane TIM22 insertion system (5); Protein translocation > mitochondrion > inner mitochondrion membrane presequence-dependent insertion system (2)

Protein translocation > mitochondrion > outer mitochondrion membrane TOM translocation system (13):
- Sp1g02890
- Sp1g23620
- Sp1g37220
- Sp1g37230
- Sp2g08800
- Sp2g16205
- Sp2g16210
- Sp3g18030
- Sp6g33910
- Sp6g34910
- Sp7g00380
- Sp7g01020
- Sp7g21690

Protein translocation > mitochondrion > outer mitochondrion membrane SAM insertion system (3):
Sp3g32480, Sp6g37330, Sp3g09400

Protein translocation > mitochondrion > inner mitochondrion membrane TIM translocation system (14):
Sp1g15670 Sp1g41500 Sp2g25070 Sp3g08040 Sp3g33730 Sp4g18060 Sp4g19730 Sp4g24390 Sp5g03820 Sp5g04820 Sp5g27810 Sp6g00070 Sp6g31920 Sp6g39660

Protein translocation > mitochondrion > inner mitochondrion membrane TIM22 insertion system (5):
- Sp1g16280
- Sp2g01740
- Sp4g12260
- Sp5g30310
- Sp6g12920

Protein translocation > mitochondrion > inner mitochondrion membrane presequence-dependent insertion system (2):
- Sp2g25220
- Sp4g28470
